# Redox homeostasis > ascorbate-based redox regulation > monodehydroascorbate reductase (MDAR)

Organism: Acer truncatum
Source: MapMan bin assignment (PLAZA 5.0)

Genes assigned to this bin (3):
- Atru.chr6.2320
- Atru.chr8.1598
- Atru.chr9.2124

Identifier: 10.5.2
Parent bin: Redox homeostasis > ascorbate-based redox regulation
